# Glycerol Metabolism IV (Glycerophosphoglycerol) (PW552008)

Organism: Escherichia coli (strain K12)
Category: Metabolic
Propagated by homology from PW000917

## Reactions among these elements
1. Phosphoenolpyruvic acid + Adenosine diphosphate + Hydrogen Ion => Adenosine triphosphate + Pyruvic acid; catalyst: pyruvate kinase (pykF, pykA)
2. NAD + Coenzyme A + Pyruvic acid => Acetyl-CoA + Carbon dioxide + NADH
3. Fructose 1,6-bisphosphate + Water => Fructose 6-phosphate + Phosphate; catalyst: fructose-1,6-bisphosphatase (yggF), Fructose-1,6-bisphosphatase 1 (fbp)
4. Fructose 6-phosphate + Adenosine triphosphate => Fructose 1,6-bisphosphate + Adenosine diphosphate + Hydrogen Ion; catalyst: 6-phosphofructokinase-1 (pfkA, pfkB)

## Proteins
Aquaporin Z (aqpZ, P60844); ATP-dependent DNA helicase rep (rep, P09980); Pyruvate kinase II (pykA, P21599); Pyruvate kinase I (pykF, P0AD61); Protein ushA (ushA, P07024); Aerobic glycerol-3-phosphate dehydrogenase (glpD, P13035); Protein FixC (fixC, P68644); Glycolate oxidase iron-sulfur subunit (glcF, P52074); 6-phosphofructokinase I  (pfkA, P0A796); 1-phosphofructokinase (fruK, P0AEW9); D-tagatose-1,6-bisphosphate aldolase subunit gatY (gatY, P0C8J6); D-erythrose-4-phosphate dehydrogenase (epd, P0A9B6); Xylulose kinase (xylB, P09099); Phosphoglucosamine mutase (glmM, P31120); Phosphomannomutase (cpsG, P24175); 3-deoxy-manno-octulosonate cytidylyltransferase (kdsB, P04951); Phosphoenolpyruvate-protein phosphotransferase (ptsI, P08839); Phosphocarrier protein HPr (ptsH, P0AA04); PTS system N-acetylglucosamine-specific EIICBA component (nagE, P09323)

## Compounds and other labels in the diagram
2-Phospho-D-glyceric acid; 3-Phosphoglyceric acid; Acetyl-CoA; Adenosine diphosphate; Adenosine monophosphate; Adenosine triphosphate; Benzyl alcohol; Calcium; Carbon dioxide; Coenzyme A; D-Glyceraldehyde 3-phosphate; Dihydroxyacetone phosphate; Fructose 1,6-bisphosphate; Fructose 6-phosphate; Glyceric acid 1,3-biphosphate; Glycerol; Glycerol 3-phosphate; Glycerophosphoglycerol; Hydrogen Ion; Magnesium; Menaquinol 8; menaquinone-8; NAD; NADH; Phosphate; Phosphoenolpyruvic acid; Protein; Pyruvic acid; Ubiquinol-1; Ubiquinone-1; Water; β-D-Glucose 6-phosphate

## Description
Glycerol metabolism starts with glycerol is introduced into the cytoplasm through a glycerol channel GlpF Glycerol is then phosphorylated through an ATP mediated glycerol kinase resulting in a Glycerol 3-phosphate. This compound can also be obtained through glycerophosphoglycerol reacting with water through a glycerophosphoryl diester phosphodiesterase producing a benzyl alcohol, a hydrogen ion and a glycerol 3-phosphate or the campound can be introduced into the cytoplasm through a glycerol-3-phosphate:phosphate antiporter. Glycerol 3-phosphate is then metabolized into a dihydroxyacetone phosphate in both aerobic or anaerobic conditions. In anaerobic conditions the metabolism is done through the reaction of glycerol 3-phosphate with a menaquinone mediated by a glycerol-3-phosphate dehydrogenase protein complex. In aerobic conditions, the metabolism is done through the reaction of glycerol 3-phosphate with ubiquinone mediated by a glycerol-3-phosphate dehydrogenase [NAD(P]+]. Dihydroxyacetone phosphate is then introduced into the fructose metabolism by turning a dihydroxyacetone into an isomer through a triosephosphate isomerase resulting in a D-glyceraldehyde 3-phosphate which in turn reacts with a phosphate through a NAD dependent Glyceraldehyde 3-phosphate dehydrogenase resulting in a glyceric acid 1,3-biphosphate. This compound is desphosphorylated by a phosphoglycerate kinase resulting in a 3-phosphoglyceric acid.This compound in turn can either react with a 2,3-bisphosphoglycerate-independent phosphoglycerate mutase or a 2,3-bisphosphoglycerate-independent phosphoglycerate mutase resulting in a 2-phospho-D-glyceric acid. This compound interacts with an enolase resulting in a phosphoenolpyruvic acid and water. Phosphoenolpyruvic acid can react either through a AMP driven phosphoenoylpyruvate synthase or a ADP driven pyruvate kinase protein complex resulting in a pyruvic acid. Pyruvic acid reacts with CoA through a NAD driven pyruvate dehydrogenase complex resulting in a carbon dioxide and a Acetyl-CoA which gets incorporated into the TCA cycle pathway.